Clusters of the STRING functional association network
Organism: Dinothrombium tinctorium

Mixed, incl. Polyketide synthase, beta-ketoacyl synthase domain, and Malonyltransferase activity: B4U79_03593 (3-oxoacyl-[acyl-carrier-protein] reductase FabG-like protein); B4U79_04976 (Carrier domain-containing protein); B4U79_01243 (PKS_KS domain-containing protein); B4U79_00881 (L-aminoadipate-semialdehyde dehydrogenase-phosphopantetheinyl transfer); B4U79_14605 (Tropinone reductase 2-like protein); B4U79_02173 (Malonyl CoA-acyl carrier protein transacylase-like protein); B4U79_04032 (Fatty acid synthase-like protein); B4U79_01907 (3-oxoacyl-[acyl-carrier-protein] reductase FabG-like protein); B4U79_17166 (PKS_KS domain-containing protein); B4U79_06951 (Tropinone reductase 2-like protein); B4U79_08222 (Dehydrogenase/reductase-like protein); B4U79_00072 (Carbonyl reductase family member 4-like protein); B4U79_07867 (PKS_KS domain-containing protein); B4U79_09900 (Fatty acid synthase-like protein); B4U79_09386 (Fatty acid synthase-like protein); B4U79_11739 (Non-ribosomal peptide synthetase-like protein); B4U79_10660 (PKS_KS domain-containing protein); B4U79_11134 (Short-chain dehydrogenase-like protein); B4U79_05512 (Dehydrogenase/reductase SDR family member 4-like protein); B4U79_16330 (PKS_KS domain-containing protein); B4U79_16310 (Carrier domain-containing protein); B4U79_02612 (3-oxoacyl-[acyl-carrier-protein] synthase-like protein); B4U79_02505 (Dehydrogenase/reductase SDR family member 4-like protein); B4U79_04974 (Hydroxysteroid dehydrogenase-like protein 3); B4U79_19234 (Fatty acid synthase-like protein); B4U79_07399 (PKS_KS domain-containing protein); B4U79_08365 (Uncharacterized protein); B4U79_13797 (PKS_KS domain-containing protein); B4U79_07586 (PKS_KS domain-containing protein); B4U79_06522 (Putative oxidoreductase-like protein); B4U79_16594 (Carrier domain-containing protein); B4U79_12158 (3-oxoacyl-[acyl-carrier-protein] reductase FabG-like protein); B4U79_02952 (AMP-binding domain-containing protein); B4U79_09741 (Reticulon-4-interacting protein 1-like protein); B4U79_07780 (Carrier domain-containing protein); B4U79_09963 (Carrier domain-containing protein); B4U79_16219 (Carrier domain-containing protein); B4U79_08415 (PKS_AT domain-containing protein); B4U79_10551 (Short-chain alcohol dehydrogenase-like protein); B4U79_10038 (PKS_KS domain-containing protein); B4U79_17573 (Non-ribosomal peptide synthetase-like protein); B4U79_02034 (Synaptic vesicle membrane protein VAT-1-like isoform X2); B4U79_17311 (Peptidase A2 domain-containing protein); B4U79_07192 (Sodium-dependent phosphate transport protein 2B-like protein)
Mixed, incl. Polyketide synthase, beta-ketoacyl synthase domain, and Malonyltransferase activity: B4U79_04976 (Carrier domain-containing protein); B4U79_01243 (PKS_KS domain-containing protein); B4U79_00881 (L-aminoadipate-semialdehyde dehydrogenase-phosphopantetheinyl transfer); B4U79_02173 (Malonyl CoA-acyl carrier protein transacylase-like protein); B4U79_01907 (3-oxoacyl-[acyl-carrier-protein] reductase FabG-like protein); B4U79_17166 (PKS_KS domain-containing protein); B4U79_08222 (Dehydrogenase/reductase-like protein); B4U79_00072 (Carbonyl reductase family member 4-like protein); B4U79_07867 (PKS_KS domain-containing protein); B4U79_09900 (Fatty acid synthase-like protein); B4U79_09386 (Fatty acid synthase-like protein); B4U79_11739 (Non-ribosomal peptide synthetase-like protein); B4U79_10660 (PKS_KS domain-containing protein); B4U79_11134 (Short-chain dehydrogenase-like protein); B4U79_05512 (Dehydrogenase/reductase SDR family member 4-like protein); B4U79_16330 (PKS_KS domain-containing protein); B4U79_16310 (Carrier domain-containing protein); B4U79_02612 (3-oxoacyl-[acyl-carrier-protein] synthase-like protein); B4U79_02505 (Dehydrogenase/reductase SDR family member 4-like protein); B4U79_19234 (Fatty acid synthase-like protein); B4U79_07399 (PKS_KS domain-containing protein); B4U79_08365 (Uncharacterized protein); B4U79_13797 (PKS_KS domain-containing protein); B4U79_07586 (PKS_KS domain-containing protein); B4U79_06522 (Putative oxidoreductase-like protein); B4U79_16594 (Carrier domain-containing protein); B4U79_12158 (3-oxoacyl-[acyl-carrier-protein] reductase FabG-like protein); B4U79_02952 (AMP-binding domain-containing protein); B4U79_09741 (Reticulon-4-interacting protein 1-like protein); B4U79_07780 (Carrier domain-containing protein); B4U79_09963 (Carrier domain-containing protein); B4U79_16219 (Carrier domain-containing protein); B4U79_08415 (PKS_AT domain-containing protein); B4U79_10551 (Short-chain alcohol dehydrogenase-like protein); B4U79_10038 (PKS_KS domain-containing protein); B4U79_17573 (Non-ribosomal peptide synthetase-like protein); B4U79_02034 (Synaptic vesicle membrane protein VAT-1-like isoform X2); B4U79_17311 (Peptidase A2 domain-containing protein); B4U79_07192 (Sodium-dependent phosphate transport protein 2B-like protein)
Mixed, incl. Polyketide synthase, beta-ketoacyl synthase domain, and Malonyltransferase activity: B4U79_01243 (PKS_KS domain-containing protein); B4U79_00881 (L-aminoadipate-semialdehyde dehydrogenase-phosphopantetheinyl transfer); B4U79_02173 (Malonyl CoA-acyl carrier protein transacylase-like protein); B4U79_01907 (3-oxoacyl-[acyl-carrier-protein] reductase FabG-like protein); B4U79_17166 (PKS_KS domain-containing protein); B4U79_08222 (Dehydrogenase/reductase-like protein); B4U79_00072 (Carbonyl reductase family member 4-like protein); B4U79_07867 (PKS_KS domain-containing protein); B4U79_09900 (Fatty acid synthase-like protein); B4U79_09386 (Fatty acid synthase-like protein); B4U79_11739 (Non-ribosomal peptide synthetase-like protein); B4U79_10660 (PKS_KS domain-containing protein); B4U79_11134 (Short-chain dehydrogenase-like protein); B4U79_16330 (PKS_KS domain-containing protein); B4U79_16310 (Carrier domain-containing protein); B4U79_02612 (3-oxoacyl-[acyl-carrier-protein] synthase-like protein); B4U79_02505 (Dehydrogenase/reductase SDR family member 4-like protein); B4U79_19234 (Fatty acid synthase-like protein); B4U79_07399 (PKS_KS domain-containing protein); B4U79_08365 (Uncharacterized protein); B4U79_13797 (PKS_KS domain-containing protein); B4U79_07586 (PKS_KS domain-containing protein); B4U79_16594 (Carrier domain-containing protein); B4U79_02952 (AMP-binding domain-containing protein); B4U79_07780 (Carrier domain-containing protein); B4U79_09963 (Carrier domain-containing protein); B4U79_16219 (Carrier domain-containing protein); B4U79_08415 (PKS_AT domain-containing protein); B4U79_10551 (Short-chain alcohol dehydrogenase-like protein); B4U79_10038 (PKS_KS domain-containing protein); B4U79_17573 (Non-ribosomal peptide synthetase-like protein); B4U79_02034 (Synaptic vesicle membrane protein VAT-1-like isoform X2); B4U79_17311 (Peptidase A2 domain-containing protein); B4U79_07192 (Sodium-dependent phosphate transport protein 2B-like protein)
Polyketide synthase, beta-ketoacyl synthase domain, and Malonyltransferase activity: B4U79_01243 (PKS_KS domain-containing protein); B4U79_00881 (L-aminoadipate-semialdehyde dehydrogenase-phosphopantetheinyl transfer); B4U79_02173 (Malonyl CoA-acyl carrier protein transacylase-like protein); B4U79_01907 (3-oxoacyl-[acyl-carrier-protein] reductase FabG-like protein); B4U79_17166 (PKS_KS domain-containing protein); B4U79_08222 (Dehydrogenase/reductase-like protein); B4U79_00072 (Carbonyl reductase family member 4-like protein); B4U79_09900 (Fatty acid synthase-like protein); B4U79_11739 (Non-ribosomal peptide synthetase-like protein); B4U79_11134 (Short-chain dehydrogenase-like protein); B4U79_16330 (PKS_KS domain-containing protein); B4U79_16310 (Carrier domain-containing protein); B4U79_02612 (3-oxoacyl-[acyl-carrier-protein] synthase-like protein); B4U79_02505 (Dehydrogenase/reductase SDR family member 4-like protein); B4U79_19234 (Fatty acid synthase-like protein); B4U79_13797 (PKS_KS domain-containing protein); B4U79_16594 (Carrier domain-containing protein); B4U79_07780 (Carrier domain-containing protein); B4U79_09963 (Carrier domain-containing protein); B4U79_16219 (Carrier domain-containing protein); B4U79_08415 (PKS_AT domain-containing protein); B4U79_10551 (Short-chain alcohol dehydrogenase-like protein); B4U79_10038 (PKS_KS domain-containing protein); B4U79_17311 (Peptidase A2 domain-containing protein); B4U79_07192 (Sodium-dependent phosphate transport protein 2B-like protein)
Mixed, incl. Malonyltransferase activity, and Biotin metabolism: B4U79_01243 (PKS_KS domain-containing protein); B4U79_00881 (L-aminoadipate-semialdehyde dehydrogenase-phosphopantetheinyl transfer); B4U79_02173 (Malonyl CoA-acyl carrier protein transacylase-like protein); B4U79_17166 (PKS_KS domain-containing protein); B4U79_00072 (Carbonyl reductase family member 4-like protein); B4U79_11739 (Non-ribosomal peptide synthetase-like protein); B4U79_11134 (Short-chain dehydrogenase-like protein); B4U79_16330 (PKS_KS domain-containing protein); B4U79_16310 (Carrier domain-containing protein); B4U79_02612 (3-oxoacyl-[acyl-carrier-protein] synthase-like protein); B4U79_19234 (Fatty acid synthase-like protein); B4U79_13797 (PKS_KS domain-containing protein); B4U79_16594 (Carrier domain-containing protein); B4U79_07780 (Carrier domain-containing protein); B4U79_09963 (Carrier domain-containing protein); B4U79_16219 (Carrier domain-containing protein); B4U79_08415 (PKS_AT domain-containing protein); B4U79_10551 (Short-chain alcohol dehydrogenase-like protein); B4U79_17311 (Peptidase A2 domain-containing protein); B4U79_07192 (Sodium-dependent phosphate transport protein 2B-like protein)
Biotin metabolism, and Malonyltransferase activity: B4U79_01243 (PKS_KS domain-containing protein); B4U79_00881 (L-aminoadipate-semialdehyde dehydrogenase-phosphopantetheinyl transfer); B4U79_02173 (Malonyl CoA-acyl carrier protein transacylase-like protein); B4U79_17166 (PKS_KS domain-containing protein); B4U79_00072 (Carbonyl reductase family member 4-like protein); B4U79_11739 (Non-ribosomal peptide synthetase-like protein); B4U79_16330 (PKS_KS domain-containing protein); B4U79_02612 (3-oxoacyl-[acyl-carrier-protein] synthase-like protein); B4U79_13797 (PKS_KS domain-containing protein); B4U79_07780 (Carrier domain-containing protein); B4U79_09963 (Carrier domain-containing protein); B4U79_16219 (Carrier domain-containing protein); B4U79_08415 (PKS_AT domain-containing protein); B4U79_10551 (Short-chain alcohol dehydrogenase-like protein); B4U79_17311 (Peptidase A2 domain-containing protein)
Biotin metabolism, and Malonyltransferase activity: B4U79_01243 (PKS_KS domain-containing protein); B4U79_00881 (L-aminoadipate-semialdehyde dehydrogenase-phosphopantetheinyl transfer); B4U79_02173 (Malonyl CoA-acyl carrier protein transacylase-like protein); B4U79_17166 (PKS_KS domain-containing protein); B4U79_11739 (Non-ribosomal peptide synthetase-like protein); B4U79_16330 (PKS_KS domain-containing protein); B4U79_02612 (3-oxoacyl-[acyl-carrier-protein] synthase-like protein); B4U79_13797 (PKS_KS domain-containing protein); B4U79_07780 (Carrier domain-containing protein); B4U79_08415 (PKS_AT domain-containing protein)
Biotin metabolism, and Lysine metabolic process: B4U79_01243 (PKS_KS domain-containing protein); B4U79_00881 (L-aminoadipate-semialdehyde dehydrogenase-phosphopantetheinyl transfer); B4U79_11739 (Non-ribosomal peptide synthetase-like protein); B4U79_16330 (PKS_KS domain-containing protein); B4U79_13797 (PKS_KS domain-containing protein)
Mixed, incl. Beta-ketoacyl synthase, C-terminal domain, and Penicillin and cephalosporin biosynthesis: B4U79_07867 (PKS_KS domain-containing protein); B4U79_09386 (Fatty acid synthase-like protein); B4U79_10660 (PKS_KS domain-containing protein); B4U79_07399 (PKS_KS domain-containing protein); B4U79_17573 (Non-ribosomal peptide synthetase-like protein); B4U79_02034 (Synaptic vesicle membrane protein VAT-1-like isoform X2)
Nucleotide-activated protein kinase complex, and Protein localization to cell cortex: B4U79_02178 (Serine/threonine-protein kinase STK11-like protein); B4U79_14923 (Non-specific serine/threonine protein kinase); B4U79_02058 (AMP-activated protein kinase subunit gamma-2-like protein); B4U79_04978 (STE20-related kinase adapter protein alpha-like protein); B4U79_02608 (5'-AMP-activated protein kinase subunit beta-1-like protein); B4U79_07755 (Protein Mo25-like protein)
Penicillin and cephalosporin biosynthesis, and Medium-chain fatty acid-CoA ligase activity: B4U79_15367 (Cytochrome P450 monooxygenase-like protein); B4U79_09282 (AMP-binding protein-like protein); B4U79_09281 (AMP-binding protein-like protein); B4U79_15067 (Uncharacterized protein); B4U79_16905 (AMP-binding domain-containing protein)
Mixed, incl. Ketoacyl-synthetase C-terminal extension, and 13-prostaglandin reductase activity: B4U79_12886 (Dehydrogenase/reductase SDR family member 4-like protein); B4U79_01096 (Fatty acid synthase-like protein); B4U79_01281 (PKS_ER domain-containing protein); B4U79_12880 (Retinol dehydrogenase 12-like protein); B4U79_00931 (PKS_KS domain-containing protein)
Medium-chain fatty acid-CoA ligase activity, and NAD-retinol dehydrogenase activity: B4U79_04658 (Short-chain dehydrogenase/reductase family 16C member 6-like protein); B4U79_02656 (Acetoacetyl-CoA synthetase-like protein); B4U79_19226 (Cytochrome P450 2G1-like protein); B4U79_03196 (Acyl-CoA synthetase-like protein); B4U79_08043 (Ketoacyl_synth_N domain-containing protein)
Endogenous sterols, and Testosterone 17-beta-dehydrogenase (NADP+) activity: B4U79_05258 (P450 CYP319A1-like protein); B4U79_06572 (4-coumarate--CoA ligase 1-like protein); B4U79_04781 (Fatty acid synthase-like protein); B4U79_07926 (Cytochrome P450 4c3-like protein); B4U79_00799 (Putative oxidoreductase-like protein)
Mixed, incl. Endogenous sterols, and [Acyl-carrier-protein] S-acetyltransferase activity: B4U79_07225 (Cytochrome P450 4V2-like isoform X4); B4U79_06911 (Non-ribosomal peptide synthetase-like protein); B4U79_00187 (Uncharacterized protein); B4U79_14577 (AKAP2_C domain-containing protein); B4U79_06109 (Fatty acid synthase-like protein); B4U79_10515 (Cytochrome P450 4c3-like protein); B4U79_18913 (Cytochrome P450 4c3-like protein); B4U79_07854 (Short-chain dehydrogenease/reductase-like protein); B4U79_10322 (Short-chain dehydrogenase/reductase family 16C member 6-like protein); B4U79_05810 (Cytochrome P450 4c3-like protein); B4U79_07927 (Cytochrome P450 V20-like protein)
Mixed, incl. Endogenous sterols, and NAD-retinol dehydrogenase activity: B4U79_14577 (AKAP2_C domain-containing protein); B4U79_06109 (Fatty acid synthase-like protein); B4U79_18913 (Cytochrome P450 4c3-like protein); B4U79_10322 (Short-chain dehydrogenase/reductase family 16C member 6-like protein); B4U79_05810 (Cytochrome P450 4c3-like protein); B4U79_07927 (Cytochrome P450 V20-like protein)
Mixed, incl. Phosphopantetheine attachment site, and acetate-CoA ligase activity: B4U79_07225 (Cytochrome P450 4V2-like isoform X4); B4U79_06911 (Non-ribosomal peptide synthetase-like protein); B4U79_00187 (Uncharacterized protein); B4U79_10515 (Cytochrome P450 4c3-like protein); B4U79_07854 (Short-chain dehydrogenease/reductase-like protein)
Cytochrome P450, E-class, group I, and Medium-chain fatty acid-CoA ligase activity: B4U79_03642 (Cytochrome P450 2C42-like protein); B4U79_08902 (AMP-binding domain-containing protein); B4U79_18145 (Putative cytochrome P450 49a1-like protein); B4U79_11667 (AMP-binding protein-like protein); B4U79_18980 (Putative oxidoreductase-like protein); B4U79_08155 (Uncharacterized protein); B4U79_07259 (Fatty acid synthase-like protein); B4U79_08034 (Cytochrome P450 315a1-like protein); B4U79_03718 (Short-chain dehydrogenase-like protein); B4U79_17292 (Rieske domain-containing protein-like protein); B4U79_09365 (Uncharacterized protein); B4U79_11530 (Cholesterol 7-desaturase-like protein); B4U79_14663 (Cytochrome P450-like protein); B4U79_02306 (Cytochrome P450 4V2-like protein); B4U79_01488 (Cytochrome P450-like protein 20); B4U79_02363 (Cytochrome P450 2J2-like protein); B4U79_09423 (Acyl-CoA synthetase-like protein); B4U79_02571 (Putative cytochrome P450 301a1-like protein); B4U79_05038 (Short-chain dehydrogenase/reductase family 16C member 6-like protein); B4U79_01130 (Uncharacterized protein); B4U79_18657 (Dehydrogenase/reductase SDR family member 7-like protein); B4U79_11570 (Cytochrome P450 2J6-like protein); B4U79_02065 (Cytochrome P450 4V2-like protein); B4U79_06626 (Cytochrome P450-like protein); B4U79_11084 (Cytochrome P450 monooxygenase-like protein); B4U79_08979 (Cytochrome P450 monooxygenase-like protein); B4U79_04698 (Cytochrome P450 2J6-like protein); B4U79_11818 (Acyl-CoA synthetase-like protein); B4U79_03881 (Vitamin D 25-hydroxylase-like protein); B4U79_02917 (Cytochrome P450 2K1-like protein); B4U79_02753 (Cytochrome P450 3A13-like protein); B4U79_14953 (Ecdysone biosynthesis protein-like protein); B4U79_10912 (Cytochrome P450 2J2-like protein); B4U79_04654 (17-beta-hydroxysteroid dehydrogenase 13-like isoform X1); B4U79_15087 (Cytochrome P450 monooxygenase-like protein)
Cytochrome P450, E-class, group I, and Cholesterol dehydrogenase activity: B4U79_03642 (Cytochrome P450 2C42-like protein); B4U79_08902 (AMP-binding domain-containing protein); B4U79_18145 (Putative cytochrome P450 49a1-like protein); B4U79_08155 (Uncharacterized protein); B4U79_07259 (Fatty acid synthase-like protein); B4U79_08034 (Cytochrome P450 315a1-like protein); B4U79_03718 (Short-chain dehydrogenase-like protein); B4U79_17292 (Rieske domain-containing protein-like protein); B4U79_09365 (Uncharacterized protein); B4U79_11530 (Cholesterol 7-desaturase-like protein); B4U79_14663 (Cytochrome P450-like protein); B4U79_02306 (Cytochrome P450 4V2-like protein); B4U79_01488 (Cytochrome P450-like protein 20); B4U79_02363 (Cytochrome P450 2J2-like protein); B4U79_02571 (Putative cytochrome P450 301a1-like protein); B4U79_05038 (Short-chain dehydrogenase/reductase family 16C member 6-like protein); B4U79_18657 (Dehydrogenase/reductase SDR family member 7-like protein); B4U79_02065 (Cytochrome P450 4V2-like protein); B4U79_06626 (Cytochrome P450-like protein); B4U79_11084 (Cytochrome P450 monooxygenase-like protein); B4U79_08979 (Cytochrome P450 monooxygenase-like protein); B4U79_04698 (Cytochrome P450 2J6-like protein); B4U79_11818 (Acyl-CoA synthetase-like protein); B4U79_03881 (Vitamin D 25-hydroxylase-like protein); B4U79_02917 (Cytochrome P450 2K1-like protein); B4U79_02753 (Cytochrome P450 3A13-like protein); B4U79_14953 (Ecdysone biosynthesis protein-like protein); B4U79_04654 (17-beta-hydroxysteroid dehydrogenase 13-like isoform X1)
Cytochrome P450, E-class, group I, and Cholesterol dehydrogenase activity: B4U79_03642 (Cytochrome P450 2C42-like protein); B4U79_08902 (AMP-binding domain-containing protein); B4U79_18145 (Putative cytochrome P450 49a1-like protein); B4U79_08155 (Uncharacterized protein); B4U79_07259 (Fatty acid synthase-like protein); B4U79_08034 (Cytochrome P450 315a1-like protein); B4U79_17292 (Rieske domain-containing protein-like protein); B4U79_11530 (Cholesterol 7-desaturase-like protein); B4U79_14663 (Cytochrome P450-like protein); B4U79_02306 (Cytochrome P450 4V2-like protein); B4U79_01488 (Cytochrome P450-like protein 20); B4U79_02571 (Putative cytochrome P450 301a1-like protein); B4U79_05038 (Short-chain dehydrogenase/reductase family 16C member 6-like protein); B4U79_18657 (Dehydrogenase/reductase SDR family member 7-like protein); B4U79_06626 (Cytochrome P450-like protein); B4U79_11084 (Cytochrome P450 monooxygenase-like protein); B4U79_08979 (Cytochrome P450 monooxygenase-like protein); B4U79_03881 (Vitamin D 25-hydroxylase-like protein); B4U79_02917 (Cytochrome P450 2K1-like protein); B4U79_02753 (Cytochrome P450 3A13-like protein); B4U79_14953 (Ecdysone biosynthesis protein-like protein); B4U79_04654 (17-beta-hydroxysteroid dehydrogenase 13-like isoform X1)
Insect hormone biosynthesis, and Cytochrome P450, E-class, CYP3A: B4U79_08034 (Cytochrome P450 315a1-like protein); B4U79_17292 (Rieske domain-containing protein-like protein); B4U79_11530 (Cholesterol 7-desaturase-like protein); B4U79_14663 (Cytochrome P450-like protein); B4U79_02306 (Cytochrome P450 4V2-like protein); B4U79_01488 (Cytochrome P450-like protein 20); B4U79_02571 (Putative cytochrome P450 301a1-like protein); B4U79_06626 (Cytochrome P450-like protein); B4U79_11084 (Cytochrome P450 monooxygenase-like protein); B4U79_03881 (Vitamin D 25-hydroxylase-like protein); B4U79_02753 (Cytochrome P450 3A13-like protein); B4U79_14953 (Ecdysone biosynthesis protein-like protein)
Mixed, incl. Cholesterol dehydrogenase activity, and Steroid hydroxylase activity: B4U79_08034 (Cytochrome P450 315a1-like protein); B4U79_17292 (Rieske domain-containing protein-like protein); B4U79_11530 (Cholesterol 7-desaturase-like protein); B4U79_02306 (Cytochrome P450 4V2-like protein); B4U79_02571 (Putative cytochrome P450 301a1-like protein); B4U79_14953 (Ecdysone biosynthesis protein-like protein)
Cytochrome P450, E-class, group I: B4U79_03642 (Cytochrome P450 2C42-like protein); B4U79_18145 (Putative cytochrome P450 49a1-like protein); B4U79_08155 (Uncharacterized protein); B4U79_08979 (Cytochrome P450 monooxygenase-like protein); B4U79_04654 (17-beta-hydroxysteroid dehydrogenase 13-like isoform X1)
Pianissimo family, and Retinal ganglion cell axon guidance: B4U79_03596 (Rapamycin-insensitive companion of mTOR-like isoform X1); B4U79_05863 (Serine/threonine-protein kinase 32B-like isoform X2); B4U79_12920 (Serine/threonine-protein kinase 32B-like protein); B4U79_01020 (Rapamycin-insensitive companion of mTOR-like isoform X1); B4U79_06479 (Uncharacterized protein)
Mixed, incl. Medium-chain fatty acid-CoA ligase activity, and Vitamins: B4U79_13316 (Vitamin D 25-hydroxylase-like protein); B4U79_01705 (Acyl-CoA synthetase-like protein); B4U79_04715 (Cytochrome P450 monooxygenase-like protein); B4U79_02090 (Hydroxybutyrate dehydrogenase-like protein); B4U79_11774 (Short-chain dehydrogenase/reductase family 16C member 6-like protein); B4U79_00793 (Ketoacyl_synth_N domain-containing protein)
Mediator complex, and Cytochrome P450, E-class, group II: B4U79_02657 (Cyclin-C-like isoform X2); B4U79_03307 (Cytochrome P450 3A24-like protein); B4U79_01170 (Uncharacterized protein); B4U79_08548 (Uncharacterized protein); B4U79_05659 (Cytochrome P450 3A19-like protein); B4U79_04596 (Mediator of RNA polymerase II transcription subunit 24-like protein); B4U79_06577 (Mediator of RNA polymerase II transcription subunit 22-like protein); B4U79_04260 (Cytochrome P450 3A24-like protein); MED16 (Mediator of RNA polymerase II transcription subunit 16); B4U79_15168 (Thyroid hormone receptor-associated protein-like protein); B4U79_07746 (Uncharacterized protein); B4U79_12637 (Mediator of RNA polymerase II transcription subunit 21); B4U79_11315 (Uncharacterized protein); B4U79_17932 (acidPPc domain-containing protein); B4U79_04227 (Mediator of RNA polymerase II transcription subunit 7); B4U79_12455 (Mediator of RNA polymerase II transcription subunit 6-like protein); B4U79_14887 (Cyclin-C-like isoform X2); B4U79_02723 (Mediator of RNA polymerase II transcription subunit 30-like protein); B4U79_11293 (Thromboxane-A synthase-like protein); B4U79_01695 (4-coumarate--CoA ligase 1-like protein); B4U79_08679 (Cytochrome P450 3A13-like protein); B4U79_12060 (Mediator of RNA polymerase II transcription subunit 14); B4U79_05507 (Uncharacterized protein); B4U79_11216 (Cytochrome P450 3A13-like protein); B4U79_07239 (Cytochrome P450 3A8-like protein); B4U79_04277 (Mitogen-activated protein kinase ERK-A-like protein); MED18 (Mediator of RNA polymerase II transcription subunit 18); B4U79_14565 (Uncharacterized protein); MED11 (Mediator of RNA polymerase II transcription subunit 11); B4U79_08830 (Cofactor required for Sp1 transcriptional activation-like protein); MED9 (Mediator of RNA polymerase II transcription subunit 9); B4U79_07130 (4-coumarate--CoA ligase-like 7); B4U79_10574 (Uncharacterized protein); MED17 (Mediator of RNA polymerase II transcription subunit 17); B4U79_02702 (Uncharacterized protein); B4U79_01669 (Mediator of RNA polymerase II transcription subunit 13); B4U79_10421 (Mediator of RNA polymerase II transcription subunit 23-like protein); B4U79_17078 (Cytochrome P450 3A13-like protein); B4U79_12762 (Mediator of RNA polymerase II transcription subunit 25-like protein); B4U79_06387 (Mediator of RNA polymerase II transcription subunit 31); B4U79_01169 (Mediator of RNA polymerase II transcription subunit 29-like protein); B4U79_17015 (Cytochrome P450 monooxygenase-like protein); B4U79_16095 (Mediator of RNA polymerase II transcription subunit 24-like protein); B4U79_09524 (Uncharacterized protein); MED20 (Mediator of RNA polymerase II transcription subunit 20); MED15 (Mediator of RNA polymerase II transcription subunit 15); B4U79_08689 (Uncharacterized protein); B4U79_07554 (Mediator of RNA polymerase II transcription subunit 1); B4U79_15238 (Mediator of RNA polymerase II transcription subunit 24-like protein); B4U79_14644 (Mediator of RNA polymerase II transcription subunit 24-like protein); B4U79_13600 (Uncharacterized protein); MED19 (Mediator of RNA polymerase II transcription subunit 19); B4U79_06706 (Uncharacterized protein); MED4 (Mediator of RNA polymerase II transcription subunit 4); MED10 (Mediator of RNA polymerase II transcription subunit 10); B4U79_04264 (INO80 complex subunit D-like protein); MED19-2 (Mediator of RNA polymerase II transcription subunit 19)
